allantoin degradation to ureidoglycolate I (urea producing)

Organism: Zea mays CML333
Source: MaizeGDB_E2P2_CML333 E2P2 pathway table (computationally predicted pathway/genome database)

Identifier: PWY-5697
Pathway class: Allantoin Degradation
Evidence in the reference record: computational

Summary (from the reference record of this pathway):
Many organisms that degrade (S)-(+)-allantoin do so with the concomitant production of urea. There are two steps in which urea can form during allantoin degradation, and the first of them is the conversion of allantoate to (S)-ureidoglycolate (other organisms can perform this conversion with production of ammonia, see allantoin degradation to ureidoglycolate II (ammonia producing)). The enzyme responsible for this reaction is allantoicase, also known as allantoate amidinohydrolase. The urea that is formed is usually broken down to ammonia, either directly, by the enzyme urease, or in two steps, via the intermediate urea-1-carboxylate (see Urea Degradation).

Reactions in order:
1. (S)-(+)-allantoin + H2O => H+ + allantoate (EC 3.5.2.5; ALLANTOINASE-RXN)
   enzyme: allantoinase, encoded by Zm00026ab436900
2. H2O + allantoate => (S)-ureidoglycolate + urea (EC 3.5.3.4; ALLANTOICASE-RXN)
   no enzyme is linked to this step in the database

Genes (1): Zm00026ab436900
